L-isoleucine biosynthesis in Pseudidiomarina planktonica

Class: Amino-acid biosynthesis. Proteins placed by automatic annotation (unreviewed entries).

Sub-pathway: L-isoleucine from 2-oxobutanoate
Step 4 of 4: branched-chain-amino-acid transaminase (EC 2.6.1.42). Genes: SAMN06297229_1511 (A0A1Y6EZB0)
  L-leucine + 2-oxoglutarate = 4-methyl-2-oxopentanoate + L-glutamate [RHEA:18321]
  L-valine + 2-oxoglutarate = 3-methyl-2-oxobutanoate + L-glutamate [RHEA:24813]
  L-isoleucine + 2-oxoglutarate = (S)-3-methyl-2-oxopentanoate + L-glutamate [RHEA:24801]
